Fatty Acid Metabolism in Bosea vaviloviae Vaf18
Subsystem of EMBL GEMs Bosea vaviloviae Vaf18, a genome-scale metabolic model of Bosea vaviloviae Vaf18. It holds 3 reactions.
The model file names no subsystems; reactions are grouped by the subsystem or pathway that their identifiers have in BiGG, VMH, KEGG or MetaCyc, so a group may be only a fragment of its pathway.

- H2O + Phosphatidylethanolamine (dihexadecanoyl, n-C16:0) => 2-Acyl-sn-glycero-3-phosphoethanolamine (n-C16:0) + H+ + Hexadecanoate (n-C16:0) in the cytosol. PLIPA1E160 (EC 3.1.1.32), no gene assigned.
- H2O + Phosphatidylethanolamine (dioctadecanoyl, n-C18:0) => 2-Acyl-sn-glycero-3-phosphoethanolamine (n-C18:0) + H+ + Octadecanoate (n-C18:0) in the cytosol. PLIPA1E180 (EC 3.1.1.32), no gene assigned.
- 3 H+ + Malonyl-CoA + 2 NADPH + Octadecanoate (n-C18:0) => CO2 + CoA + H2O + 2 NADP+ + Arachidic acid in the cytosol. FAS200, no gene assigned.